Organism: Kaistella treverensis. Proteins placed by automatic annotation (unreviewed entries).

Sub-pathway: protein N(6)-(lipoyl)lysine from lipoate
Step 1 of 2: lipoate--protein ligase (EC 6.3.1.20). Genes: SAMN05421638_2133 (A0A1I3NL93)
  L-lysyl-[lipoyl-carrier protein] + (R)-lipoate + ATP = N(6)-[(R)-lipoyl]-L-lysyl-[lipoyl-carrier protein] + AMP + diphosphate + H(+) [RHEA:49288]

Pathway: protein lipoylation via exogenous pathway (protein modification) in Kaistella treverensis.
